7,8-dihydroneopterin triphosphate biosynthesis in Ignicoccus islandicus DSM 13165

Class: Cofactor biosynthesis. Proteins placed by automatic annotation (unreviewed entries).

Sub-pathway: 7,8-dihydroneopterin triphosphate from GTP
Step 1 of 1: GTP cyclohydrolase I (EC 3.5.4.16). Genes: EYM_05130 (A0A0U2VCN2)
  GTP + H2O = 7,8-dihydroneopterin 3'-triphosphate + formate + H(+) [RHEA:17473]
